Organism: Centipeda periodontii DSM 2778. Proteins placed by automatic annotation (unreviewed entries).

Sub-pathway: nicotinate D-ribonucleotide from nicotinate
Step 1 of 1: nicotinate phosphoribosyltransferase (EC 6.3.4.21). Genes: pncB (HMPREF9081_1207, F5RLQ2)
  5-phospho-alpha-D-ribose 1-diphosphate + nicotinate + ATP + H2O = nicotinate beta-D-ribonucleotide + ADP + phosphate + diphosphate [RHEA:36163]

Sub-pathway: deamido-NAD(+) from nicotinate D-ribonucleotide
Step 1 of 1: nicotinate-nucleotide adenylyltransferase (EC 2.7.7.18). Genes: nadD2 (HMPREF9081_1410, F5RMC4)
  nicotinate beta-D-ribonucleotide + ATP + H(+) = deamido-NAD(+) + diphosphate [RHEA:22860]

Sub-pathway: NAD(+) from deamido-NAD(+) (L-Gln route)
Step 1 of 1: NAD(+) synthase (glutamine-hydrolyzing) (EC 6.3.5.1). Genes: nadE (HMPREF9081_0957, F5RL22)
  deamido-NAD(+) + L-glutamine + ATP + H2O = L-glutamate + AMP + diphosphate + NAD(+) + H(+) [RHEA:24384]

Pathway: NAD(+) biosynthesis (cofactor biosynthesis) in Centipeda periodontii DSM 2778.
